L-kynurenine degradation in Lysobacter soli

Class: Amino-acid degradation. Proteins placed by automatic annotation (unreviewed entries).

Sub-pathway: L-alanine and anthranilate from L-kynurenine
Step 1 of 1: kynureninase (EC 3.7.1.3). Genes: kynU (DX912_06640, A0A3D8VFX1)
  3-hydroxy-L-kynurenine + H2O = 3-hydroxyanthranilate + L-alanine + H(+) [RHEA:25143]
  L-kynurenine + H2O = anthranilate + L-alanine + H(+) [RHEA:16813]
